IMP biosynthesis via de novo pathway in Colletotrichum graminicola M1.001

Class: Purine metabolism. Proteins placed by automatic annotation (unreviewed entries).

Sub-pathway: IMP from 5-formamido-1-(5-phospho-D-ribosyl)imidazole-4-carboxamide
Step 1 of 1: IMP cyclohydrolase (EC 3.5.4.10); phosphoribosylaminoimidazolecarboxamide formyltransferase (EC 2.1.2.3). Genes: GLRG_01532 (E3Q6E0)
  IMP + H2O = 5-formamido-1-(5-phospho-D-ribosyl)imidazole-4-carboxamide [RHEA:18445]
  (6R)-10-formyltetrahydrofolate + 5-amino-1-(5-phospho-beta-D-ribosyl)imidazole-4-carboxamide = 5-formamido-1-(5-phospho-D-ribosyl)imidazole-4-carboxamide + (6S)-5,6,7,8-tetrahydrofolate [RHEA:22192]

Sub-pathway: N(1)-(5-phospho-D-ribosyl)glycinamide from 5-phospho-alpha-D-ribose 1-diphosphate
Step 1 of 2: amidophosphoribosyltransferase (EC 2.4.2.14). Genes: GLRG_05235 (E3QGV3)
  5-phospho-beta-D-ribosylamine + L-glutamate + diphosphate = 5-phospho-alpha-D-ribose 1-diphosphate + L-glutamine + H2O [RHEA:14905]

Sub-pathway: N(2)-formyl-N(1)-(5-phospho-D-ribosyl)glycinamide from N(1)-(5-phospho-D-ribosyl)glycinamide (10-formyl THF route)
Step 1 of 1: phosphoribosylglycinamide formyltransferase 1 (EC 2.1.2.2). Genes: GLRG_03891 (E3QCX5)
  N(1)-(5-phospho-beta-D-ribosyl)glycinamide + (6R)-10-formyltetrahydrofolate = N(2)-formyl-N(1)-(5-phospho-beta-D-ribosyl)glycinamide + (6S)-5,6,7,8-tetrahydrofolate + H(+) [RHEA:15053]

Sub-pathway: 5-amino-1-(5-phospho-D-ribosyl)imidazole from N(2)-formyl-N(1)-(5-phospho-D-ribosyl)glycinamide
Step 1 of 2: phosphoribosylformylglycinamidine synthase (EC 6.3.5.3). Genes: GLRG_03098 (E3QAR6)
  N(2)-formyl-N(1)-(5-phospho-beta-D-ribosyl)glycinamide + L-glutamine + ATP + H2O = 2-formamido-N(1)-(5-O-phospho-beta-D-ribosyl)acetamidine + L-glutamate + ADP + phosphate + H(+) [RHEA:17129]
Step 2 of 2: phosphoribosylformylglycinamidine cyclo-ligase (EC 6.3.3.1). Genes: GLRG_10718 (E3QXI6)
  2-formamido-N(1)-(5-O-phospho-beta-D-ribosyl)acetamidine + ATP = 5-amino-1-(5-phospho-beta-D-ribosyl)imidazole + ADP + phosphate + H(+) [RHEA:23032]
Step 2 of 2: phosphoribosylformylglycinamidine cyclo-ligase (EC 6.3.3.1); phosphoribosylamine--glycine ligase (EC 6.3.4.13). Genes: GLRG_08415 (E3QQY3)
  2-formamido-N(1)-(5-O-phospho-beta-D-ribosyl)acetamidine + ATP = 5-amino-1-(5-phospho-beta-D-ribosyl)imidazole + ADP + phosphate + H(+) [RHEA:23032]
  5-phospho-beta-D-ribosylamine + glycine + ATP = N(1)-(5-phospho-beta-D-ribosyl)glycinamide + ADP + phosphate + H(+) [RHEA:17453]

Sub-pathway: 5-amino-1-(5-phospho-D-ribosyl)imidazole-4-carboxylate from 5-amino-1-(5-phospho-D-ribosyl)imidazole (carboxylase route)
Step 1 of 1: phosphoribosylaminoimidazole carboxylase (EC 4.1.1.21). Genes: GLRG_01643 (E3Q6Q1)
  5-amino-1-(5-phospho-D-ribosyl)imidazole-4-carboxylate + H(+) = 5-amino-1-(5-phospho-beta-D-ribosyl)imidazole + CO2 [RHEA:10792]

Sub-pathway: 5-amino-1-(5-phospho-D-ribosyl)imidazole-4-carboxamide from 5-amino-1-(5-phospho-D-ribosyl)imidazole-4-carboxylate
Step 2 of 2: adenylosuccinate lyase (EC 4.3.2.2). Genes: GLRG_06220 (E3QJN8)
  N(6)-(1,2-dicarboxyethyl)-AMP = fumarate + AMP [RHEA:16853]
  (2S)-2-[5-amino-1-(5-phospho-beta-D-ribosyl)imidazole-4-carboxamido]succinate = 5-amino-1-(5-phospho-beta-D-ribosyl)imidazole-4-carboxamide + fumarate [RHEA:23920]

Not placed at a step:
Other members. Genes: GLRG_07819 (E3QP87)
